Organism: Utricularia gibba
Source: MapMan bin assignment (PLAZA 5.0)

Genes assigned to this bin (1):
- unitig_0.g2078

MapMan bin: Protein modification > lipidation > glycophosphatidylinositol (GPI) anchor addition > GPI pre-assembly > mannosyltransferase-III (PIG-B)
Identifier: 18.3.4.1.5
Parent bin: Protein modification > lipidation > glycophosphatidylinositol (GPI) anchor addition > GPI pre-assembly
